Enzyme classification > EC_2 transferases > EC_2.7 transferase transferring phosphorus-containing group
Elaeis guineensis, MapMan bin assignment (PLAZA 5.0)

Identifier: 50.2.7
Parent bin: Enzyme classification > EC_2 transferases

Genes assigned to this bin (147):
p5.00_sc00001_p0001, p5.00_sc00001_p0113, p5.00_sc00001_p0641, p5.00_sc00001_p0768, p5.00_sc00002_p0144, p5.00_sc00002_p0191, p5.00_sc00004_p0244, p5.00_sc00005_p0104, p5.00_sc00005_p0291, p5.00_sc00007_p0013, p5.00_sc00008_p0001, p5.00_sc00008_p0194, p5.00_sc00008_p0294, p5.00_sc00009_p0175, p5.00_sc00010_p0101, p5.00_sc00011_p0148, p5.00_sc00012_p0008, p5.00_sc00013_p0130, p5.00_sc00013_p0214, p5.00_sc00013_p0237, p5.00_sc00014_p0213, p5.00_sc00015_p0076, p5.00_sc00015_p0077, p5.00_sc00023_p0226, p5.00_sc00025_p0192,
p5.00_sc00026_p0030, p5.00_sc00026_p0081, p5.00_sc00027_p0167, p5.00_sc00029_p0091, p5.00_sc00031_p0131, p5.00_sc00031_p0135, p5.00_sc00032_p0145, p5.00_sc00033_p0197, p5.00_sc00036_p0118, p5.00_sc00036_p0152, p5.00_sc00038_p0001, p5.00_sc00038_p0113, p5.00_sc00038_p0169, p5.00_sc00038_p0172, p5.00_sc00038_p0174, p5.00_sc00039_p0087, p5.00_sc00042_p0096, p5.00_sc00045_p0066, p5.00_sc00045_p0105, p5.00_sc00045_p0185, p5.00_sc00046_p0014, p5.00_sc00048_p0031, p5.00_sc00048_p0044, p5.00_sc00048_p0045, p5.00_sc00048_p0047,
p5.00_sc00048_p0069, p5.00_sc00048_p0070, p5.00_sc00052_p0008, p5.00_sc00053_p0029, p5.00_sc00057_p0034, p5.00_sc00058_p0013, p5.00_sc00059_p0005, p5.00_sc00059_p0094, p5.00_sc00060_p0032, p5.00_sc00060_p0051, p5.00_sc00062_p0050, p5.00_sc00064_p0068, p5.00_sc00064_p0090, p5.00_sc00066_p0026, p5.00_sc00080_p0061, p5.00_sc00082_p0007, p5.00_sc00092_p0002, p5.00_sc00094_p0054, p5.00_sc00098_p0016, p5.00_sc00098_p0028, p5.00_sc00104_p0042, p5.00_sc00112_p0019, p5.00_sc00118_p0055, p5.00_sc00123_p0024, p5.00_sc00124_p0011,
p5.00_sc00131_p0023, p5.00_sc00131_p0024, p5.00_sc00141_p0020, p5.00_sc00144_p0015, p5.00_sc00146_p0021, p5.00_sc00164_p0018, p5.00_sc00173_p0003, p5.00_sc00175_p0005, p5.00_sc00175_p0018, p5.00_sc00175_p0019, p5.00_sc00178_p0010, p5.00_sc00188_p0015, p5.00_sc00206_p0003, p5.00_sc00210_p0014, p5.00_sc00217_p0009, p5.00_sc00217_p0010, p5.00_sc00221_p0021, p5.00_sc00225_p0019, p5.00_sc00231_p0016, p5.00_sc00245_p0030, p5.00_sc00254_p0030, p5.00_sc00263_p0007, p5.00_sc00272_p0004, p5.00_sc00273_p0004, p5.00_sc00301_p0005,
p5.00_sc00308_p0011, p5.00_sc00312_p0026, p5.00_sc00312_p0028, p5.00_sc00325_p0002, p5.00_sc00363_p0006, p5.00_sc00369_p0004, p5.00_sc00370_p0001, p5.00_sc00389_p0031, p5.00_sc00399_p0003, p5.00_sc00410_p0009, p5.00_sc00417_p0002, p5.00_sc00432_p0004, p5.00_sc00432_p0005, p5.00_sc00448_p0010, p5.00_sc00454_p0012, p5.00_sc00480_p0001, p5.00_sc00508_p0002, p5.00_sc00609_p0004, p5.00_sc00609_p0012, p5.00_sc00618_p0002, p5.00_sc00665_p0003, p5.00_sc00667_p0005, p5.00_sc00850_p0001, p5.00_sc00864_p0001, p5.00_sc01178_p0001,
p5.00_sc01178_p0002, p5.00_sc01682_p0001, p5.00_sc01877_p0002, p5.00_sc03360_p0001, p5.00_sc03360_p0002, p5.00_sc05353_p0001, p5.00_sc05845_p0001, p5.00_sc06741_p0001, p5.00_sc06755_p0001, p5.00_sc08511_p0001, p5.00_sc08580_p0001, p5.00_sc09839_p0001, p5.00_sc09859_p0001, p5.00_sc10651_p0001, p5.00_sc12699_p0001, p5.00_sc13781_p0001, p5.00_sc15967_p0001, p5.00_sc17596_p0001, p5.00_sc19462_p0001, p5.00_sc20948_p0001, p5.00_sc34165_p0001, p5.00_sc37697_p0001
